Organism: Irena cyanogastra. Proteins placed by automatic annotation (unreviewed entries).

Member: dihydropyrimidine dehydrogenase (NADP(+)) (EC 1.3.1.2). Genes: Dpyd (IRECYA_R07135, A0A7K9QKS2)
  5,6-dihydrouracil + NADP(+) = uracil + NADPH + H(+) [RHEA:18093]
  5,6-dihydrothymine + NADP(+) = thymine + NADPH + H(+) [RHEA:58284]

Pathway: beta-alanine biosynthesis (amino-acid biosynthesis) in Irena cyanogastra.
